Gut microbiome atlas model msp_0514: genome-scale metabolic model of unclassified Lachnospiraceae (metagenomic species pangenome msp_0514)
An automatically built model of a metagenomic species pangenome from the Human Gut Microbiome Atlas. It has no gene rules.

The model has 1528 reactions, 1493 metabolites and 0 genes. Metabolites by compartment: cytosol 1344, boundary 148, extracellularC 1.
The model file names no subsystems; reactions are grouped by the subsystem or pathway that their identifiers have in BiGG, VMH, KEGG or MetaCyc, so a group may be only a fragment of its pathway.

Subsystems (reactions, genes):
- Reactions with no subsystem: 408, 0
- Transport: 159, 0
- Exchange and demand reactions: 139, 0
- Purine metabolism: 68, 0
- Pyrimidine metabolism: 50, 0
- Fatty acid biosynthesis: 35, 0
- Cysteine and methionine metabolism: 33, 0
- Arginine and proline metabolism: 23, 0
- Glycolysis / Gluconeogenesis: 18, 0
- Amino sugar and nucleotide sugar metabolism: 18, 0
- Porphyrin and chlorophyll metabolism: 18, 0
- Pentose and glucuronate interconversions: 18, 0
- Galactose metabolism: 18, 0
- Aminoacyl-tRNA biosynthesis: 18, 0
- Terpenoid backbone biosynthesis: 17, 0
- Starch and sucrose metabolism: 16, 0
- Nicotinate and nicotinamide metabolism: 16, 0
- Alanine, aspartate and glutamate metabolism: 16, 0
- Pentose phosphate pathway: 16, 0
- Glycine, serine and threonine metabolism: 15, 0
- Phenylalanine, tyrosine and tryptophan biosynthesis: 14, 0
- Glycerolipid metabolism: 14, 0
- One carbon pool by folate: 14, 0
- Lysine biosynthesis: 13, 0
- Pyruvate metabolism: 12, 0
- Valine, leucine and isoleucine biosynthesis: 12, 0
- Drug metabolism - other enzymes: 12, 0
- Pantothenate and CoA biosynthesis: 11, 0
- Folate biosynthesis: 11, 0
- Glycerophospholipid metabolism: 11, 0
- Steroid hormone biosynthesis: 11, 0
- Citrate cycle (TCA cycle): 10, 0
- Thiamine metabolism: 10, 0
- Tryptophan metabolism: 10, 0
- Phenylalanine metabolism: 10, 0
- Histidine metabolism: 10, 0
- Fructose and mannose metabolism: 9, 0
- Glyoxylate and dicarboxylate metabolism: 8, 0
- Butanoate metabolism: 8, 0
- Primary bile acid biosynthesis: 8, 0
- Peptidoglycan biosynthesis: 8, 0
- Streptomycin biosynthesis: 7, 0
- Benzoate degradation: 7, 0
- Ubiquinone and other terpenoid-quinone biosynthesis: 6, 0
- Valine, leucine and isoleucine degradation: 6, 0
- Propanoate metabolism: 6, 0
- Biosynthesis of unsaturated fatty acids: 6, 0
- Vitamin B6 metabolism: 5, 0
- Methane metabolism: 5, 0
- Selenocompound metabolism: 5, 0
- Chloroalkane and chloroalkene degradation: 5, 0
- Ascorbate and aldarate metabolism: 4, 0
- Nitrogen metabolism: 4, 0
- Riboflavin metabolism: 4, 0
- Fatty Acid Degradation: 4, 0
- Glutathione metabolism: 4, 0
- Lysine degradation: 4, 0
- Phosphonate and phosphinate metabolism: 4, 0
- Taurine and hypotaurine metabolism: 3, 0
- D-Glutamine and D-glutamate metabolism: 3, 0
- D-Alanine metabolism: 3, 0
- Sulfur metabolism: 3, 0
- Aminobenzoate degradation: 3, 0
- Lipopolysaccharide biosynthesis: 3, 0
- Sphingolipid metabolism: 3, 0
- alpha-Linolenic acid metabolism: 3, 0
- Synthesis and degradation of ketone bodies: 2, 0
- Carbon fixation in photosynthetic organisms: 2, 0
- Biotin metabolism: 2, 0
- Fatty acid elongation: 2, 0
- Inositol phosphate metabolism: 2, 0
- L-idonate degradation: 2, 0
- Cyanoamino acid metabolism: 2, 0
- Tyrosine metabolism: 2, 0
- Styrene degradation: 2, 0
- Butirosin and neomycin biosynthesis: 2, 0
- Limonene and pinene degradation: 2, 0
- Naphthalene degradation: 2, 0
- Lipoic acid metabolism: 2, 0
- (aminomethyl)phosphonate degradation: 1, 0
- pyruvate fermentation to acetate and lactate I: 1, 0
- superoxide radicals degradation: 1, 0
- glucose and glucose-1-phosphate degradation: 1, 0
- superpathway of chorismate metabolism: 1, 0
- S-methyl-5-thio-alpha-D-ribose 1-phosphate degradation II: 1, 0
- beta-Alanine metabolism: 1, 0
- glycerol degradation V: 1, 0
- Toluene degradation: 1, 0
- succinoglycan biosynthesis: 1, 0
- sedoheptulose bisphosphate bypass: 1, 0
- D-galacturonate degradation II: 1, 0
- L-lysine biosynthesis I: 1, 0
- Polyketide sugar unit biosynthesis: 1, 0
- Tropane, piperidine and pyridine alkaloid biosynthesis: 1, 0
- superpathway of seleno-compound metabolism: 1, 0
- Caprolactam degradation: 1, 0
- D-Arginine and D-ornithine metabolism: 1, 0
- enterobacterial common antigen biosynthesis: 1, 0
- lactose degradation II: 1, 0
- Phenylpropanoid biosynthesis: 1, 0
- Chlorocyclohexane and chlorobenzene degradation: 1, 0
- poly(ribitol phosphate) wall teichoic acid biosynthesis I (B. subtilis): 1, 0
- acetyl-CoA fermentation to butanoate II: 1, 0
- Biosynthesis of ansamycins: 1, 0
- Metabolism of xenobiotics by cytochrome P450: 1, 0
- colanic acid building blocks biosynthesis: 1, 0
- N-Glycan biosynthesis: 1, 0
- S-adenosyl-L-methionine cycle I: 1, 0
- Ether lipid metabolism: 1, 0
- Glycosphingolipid biosynthesis - ganglio series: 1, 0
- Penicillin and cephalosporin biosynthesis: 1, 0
- UREA CYCLE: 1, 0
- vancomycin resistance I: 1, 0
- superpathway of cytosolic glycolysis (plants), pyruvate dehydrogenase and TCA cycle: 1, 0
- superpathway of fatty acid biosynthesis II (plant): 1, 0
- palmitate biosynthesis I (animals and fungi): 1, 0
- superpathway of branched chain amino acid biosynthesis: 1, 0
- spermine and spermidine degradation I: 1, 0
- superpathway of phospholipid biosynthesis I (bacteria): 1, 0
- fructoselysine and psicoselysine degradation: 1, 0
- Flavone and flavonol biosynthesis: 1, 0
- 1,5-anhydrofructose degradation: 1, 0
- sulfide oxidation III (persulfide dioxygenase): 1, 0
- ketogluconate metabolism: 1, 0
- ATP biosynthesis: 1, 0
- L-leucine degradation I: 1, 0

Biomass reaction Biomass_Bacteria: 54.613 H2O + 59.98 ATP + 0.001787 NAD + 4.5e-05 NADH + 0.000335 NADPH + 0.000112 NADP + 0.000168 CoA + 0.01128 NH3 + 0.000223 FAD + 0.000223 Pyridoxal phosphate + 0.000223 S-Adenosyl-L-methionine + 0.000279 Acetyl-CoA + 0.2557 L-Glutamate + 0.000223 Heme + 0.003008 Mn2+ + 0.5953 Glycine + 0.003008 Zn2+ + 0.4991 L-Alanine + 0.2091 GTP + 0.3334 L-Lysine + 0.2342 L-Aspartate + 0.000223 GSH + 0.00376 Sulfate + 0.2874 L-Arginine + 0.1298 CTP + 0.2557 L-Glutamine + 0.2097 L-Serine + 0.000223 TPP + 0.003008 Cu2+ + 0.1493 L-Methionine + 0.1401 UTP + 0.004512 Ca2+ + 0.05523 L-Tryptophan + 0.18 L-Phenylalanine + 0.134 L-Tyrosine + 3.1e-05 Malonyl-CoA + 9.8e-05 Succinyl-CoA + 0.08899 L-Cysteine + 0.000223 Tetrahydrofolate + 0.004512 Cl- + 0.4378 L-Leucine + 0.02481 dATP + 0.03327 Putrescine + 0.0921 L-Histidine + 0.000223 5-10-Methylenetetrahydrofolate + 0.2148 L-Proline + 0.2342 L-Asparagine + 0.003008 Co2+ + 0.4119 L-Valine + 0.2465 L-Threonine + 0.000223 10-Formyltetrahydrofolate + 0.000223 Chorismate + 0.000223 Riboflavin + 0.02561 dGTP + 0.007519 Mg + 0.006744 Spermidine + 0.2823 L-Isoleucine + 0.000223 5-Methyltetrahydrofolate + 0.02561 dCTP + 0.02481 TTP + 0.000223 Siroheme + 5.5e-05 Bactoprenyl diphosphate + 0.006767 Fe2+ + 0.006767 fe3 + 0.001345 two linked disacharide tripeptide murein units (uncrosslinked, middle of chain) + 0.000605 two disacharide linked murein units, tripeptide crosslinked tetrapeptide (A2pm->D-ala) (middle of chain) + 0.005381 two linked disacharide tetrapeptide murein units (uncrosslinked, middle of chain) + 0.005448 two disacharide linked murein units, tetrapeptide corsslinked tetrapeptide (A2pm->D-ala) (middle of chain) + 0.000673 three disacharide linked murein units (tetrapeptide crosslinked tetrapeptide (A2pm->D-ala) & tetrapeptide corsslinked tetrapeptide (A2pm->D-ala)) (middle of chain) => 59.81 ADP + 58.8062 Phosphate + 0.7498 PPi + 59.81 H+ + Biomass